MapMan bin: Nutrient uptake > metal homeostasis > iron > long-distance iron transport
Species: Zostera marina
Database: MapMan bin assignment (PLAZA 5.0)
Identifier: 25.4.2.5
Parent bin: Nutrient uptake > metal homeostasis > iron
Child terms with annotated genes: Nutrient uptake > metal homeostasis > iron > long-distance iron transport > ferric cation chelator protein (FPN) (1); Nutrient uptake > metal homeostasis > iron > long-distance iron transport > metal chelator nicotianamine transporter (TCR) (2)

Nutrient uptake > metal homeostasis > iron > long-distance iron transport > ferric cation chelator protein (FPN) (1):
Zosma02g21890

Nutrient uptake > metal homeostasis > iron > long-distance iron transport > metal chelator nicotianamine transporter (TCR) (2):
- Zosma01g20000
- Zosma06g18000
